Pathway: Lysine degradation - Filifactor alocis
KEGG pathway faa00310
Organism: Filifactor alocis (Prokaryotes > Bacteria > Clostridia > Filifactor)
Projected from a reference pathway through KEGG orthologs, so not all of it need apply to this organism.
Only part of this genome's gene assignments is listed here.
Class: Metabolism > Amino acid metabolism

## Reactions
- Acetoacetyl-CoA => Acetyl-CoA. 2 Acetyl-CoA <=> CoA + Acetoacetyl-CoA (R00238, EC 2.3.1.9). Catalysed by acetyl-CoA C-acetyltransferase: HMPREF0389_00745.
- 4-Trimethylammoniobutanal => 4-Trimethylammoniobutanoate. 4-Trimethylammoniobutanal + NAD+ + H2O <=> 4-Trimethylammoniobutanoate + NADH + H+ (R03283, EC 1.2.1.3). Catalysed by aldehyde dehydrogenase (NAD+): HMPREF0389_01027.
